A KEGG organism pathway
Organism: Ruegeria pomeroyi (Prokaryotes > Bacteria > Alphaproteobacteria > Ruegeria)
Projected from a reference pathway through KEGG orthologs, so not all of it need apply to this organism.

[Reaction sequence 1 (genes listed for only part of it)]
(1) 5-(2-Hydroxyethyl)-4-methylthiazole => 4-Methyl-5-(2-phosphooxyethyl)thiazole. Reaction R04448. No gene is listed for this step.
(2) New starting compound: 4-Amino-5-hydroxymethyl-2-methylpyrimidine => 4-Amino-2-methyl-5-(phosphooxymethyl)pyrimidine. ATP + 4-Amino-5-hydroxymethyl-2-methylpyrimidine <=> ADP + 4-Amino-2-methyl-5-(phosphooxymethyl)pyrimidine (R03471, EC 2.7.1.49). Catalysed by hydroxymethylpyrimidine/phosphomethylpyrimidine kinase: thiD (SPO0045).
(3) 4-Amino-2-methyl-5-(phosphooxymethyl)pyrimidine => 4-Amino-5-hydroxymethyl-2-methylpyrimidine diphosphate. ATP + 4-Amino-2-methyl-5-(phosphooxymethyl)pyrimidine <=> ADP + 4-Amino-5-hydroxymethyl-2-methylpyrimidine diphosphate (R04509, EC 2.7.4.7). Catalysed by hydroxymethylpyrimidine/phosphomethylpyrimidine kinase: thiD.
(4) 4-Amino-5-hydroxymethyl-2-methylpyrimidine diphosphate + 4-Methyl-5-(2-phosphooxyethyl)thiazole => Thiamin monophosphate. 4-Amino-5-hydroxymethyl-2-methylpyrimidine diphosphate + 4-Methyl-5-(2-phosphooxyethyl)thiazole <=> Diphosphate + Thiamin monophosphate (R03223, EC 2.5.1.3). Catalysed by thiamine-phosphate pyrophosphorylase: thiE (SPO0048), SPO2056.

[Further reactions]
1-Deoxy-D-xylulose 5-phosphate + Iminoglycine + Thiocarboxy-[sulfur-carrier protein] => 2-[(2R,5Z)-2-Carboxy-4-methylthiazol-5(2H)-ylidene]ethyl phosphate. 1-Deoxy-D-xylulose 5-phosphate + Iminoglycine + Thiocarboxy-[sulfur-carrier protein] <=> 2-[(2R,5Z)-2-Carboxy-4-methylthiazol-5(2H)-ylidene]ethyl phosphate + Sulfur-carrier protein + 2 H2O (R10247, EC 2.8.1.10). Catalysed by thiazole synthase: thiG (SPO0047).
4-Amino-5-hydroxymethyl-2-methylpyrimidine diphosphate + 2-(2-Carboxy-4-methylthiazol-5-yl)ethyl phosphate => Thiamin monophosphate. 4-Amino-5-hydroxymethyl-2-methylpyrimidine diphosphate + 2-(2-Carboxy-4-methylthiazol-5-yl)ethyl phosphate <=> Thiamin monophosphate + Diphosphate + CO2 (R10712, EC 2.5.1.3). Catalysed by thiamine-phosphate pyrophosphorylase: thiE, SPO2056.
Glycine => Iminoglycine. Glycine + Oxygen <=> Iminoglycine + Hydrogen peroxide (R07463, EC 1.4.3.19). Catalysed by glycine oxidase: SPO0046, SPO3552.
Thiamin monophosphate => Thiamine. Thiamin monophosphate + H2O <=> Thiamine + Orthophosphate (R02135, EC 3.1.3.100). Catalysed by ribosome biogenesis GTPase / thiamine phosphate phosphatase: SPO2565.
Thiamine => Thiamin diphosphate. ATP + Thiamine <=> AMP + Thiamin diphosphate (R00619, EC 2.7.6.2). Catalysed by thiamine pyrophosphokinase: SPO1321.
Thiamin diphosphate => Thiamin monophosphate. Thiamin diphosphate + H2O <=> Thiamin monophosphate + Orthophosphate (R00615, EC 3.6.1.-). Catalysed by ribosome biogenesis GTPase / thiamine phosphate phosphatase: SPO2565.
Thiamin diphosphate => Thiamin triphosphate. Thiamin diphosphate + ADP <=> Thiamin triphosphate + AMP (R11319, EC 2.7.4.3). Catalysed by adenylate kinase: adk-1 (SPO0507), adk-2 (SPO1812).
Thiamine => 4-Amino-5-hydroxymethyl-2-methylpyrimidine + 5-(2-Hydroxyethyl)-4-methylthiazole. Thiamine + H2O <=> 4-Amino-5-hydroxymethyl-2-methylpyrimidine + 5-(2-Hydroxyethyl)-4-methylthiazole + H+ (R02133, EC 3.5.99.2). Catalysed by thiaminase (transcriptional activator TenA): SPO0051.
Thiamine => Thiamin monophosphate. ATP + Thiamine <=> ADP + Thiamin monophosphate (R02134, EC 2.7.1.89). Catalysed by thiamine kinase: SPO3464.
4-Amino-5-aminomethyl-2-methylpyrimidine => 4-Amino-5-hydroxymethyl-2-methylpyrimidine. 4-Amino-5-aminomethyl-2-methylpyrimidine + H2O <=> 4-Amino-5-hydroxymethyl-2-methylpyrimidine + Ammonia (R09993, EC 3.5.99.2). Catalysed by thiaminase (transcriptional activator TenA): SPO0051.
D-Glyceraldehyde 3-phosphate + Pyruvate => 1-Deoxy-D-xylulose 5-phosphate. Pyruvate + D-Glyceraldehyde 3-phosphate <=> 1-Deoxy-D-xylulose 5-phosphate + CO2 (R05636, EC 2.2.1.7). Catalysed by 1-deoxy-D-xylulose-5-phosphate synthase: dxs (SPO0247).
[Enzyme]-cysteine + L-Cysteine => [Enzyme]-S-sulfanylcysteine. [Enzyme]-cysteine + L-Cysteine <=> [Enzyme]-S-sulfanylcysteine + L-Alanine (R07460, EC 2.8.1.7). Catalysed by cysteine desulfurase: SPO2024.

[Compounds on the reference map, across all species]
NAD+; Pyridoxal phosphate; Pyruvate; Glycine; Thiamin diphosphate; L-Tyrosine; L-Cysteine; D-Glyceraldehyde 3-phosphate; Thiamine; Thiamin monophosphate; 4-Amino-5-hydroxymethyl-2-methylpyrimidine; Thiamine acetic acid; Thiamin triphosphate; Aminoimidazole ribotide; 5-(2-Hydroxyethyl)-4-methylthiazole; 4-Methyl-5-(2-phosphooxyethyl)thiazole; 4-Amino-2-methyl-5-(phosphooxymethyl)pyrimidine; 4-Amino-5-hydroxymethyl-2-methylpyrimidine diphosphate; Thiamine aldehyde; 1-Deoxy-D-xylulose 5-phosphate; Iminoglycine; Sulfur-carrier protein; [Enzyme]-cysteine; [Enzyme]-S-sulfanylcysteine; Adenylyl-[sulfur-carrier protein]; Thiocarboxy-[sulfur-carrier protein]; N-Formyl-4-amino-5-aminomethyl-2-methylpyrimidine; 2-[(2R,5Z)-2-Carboxy-4-methylthiazol-5(2H)-ylidene]ethyl phosphate; 2-(2-Carboxy-4-methylthiazol-5-yl)ethyl phosphate; 4-Amino-5-aminomethyl-2-methylpyrimidine; ADP-5-ethyl-4-methylthiazole-2-carboxylate

The pathway described above: Thiamine metabolism - Ruegeria pomeroyi
KEGG pathway sil00730
Class: Metabolism > Metabolism of cofactors and vitamins

[Related pathways]
Glycolysis / Gluconeogenesis; Purine metabolism; Glycine, serine and threonine metabolism; Cysteine and methionine metabolism; Phenylalanine, tyrosine and tryptophan biosynthesis; Vitamin B6 metabolism
